Bacterial chemotaxis - Musicola paradisiaca
KEGG pathway dda02030
Organism: Musicola paradisiaca (Prokaryotes > Bacteria > Enterobacteria > Musicola)
Derived from the reference map by orthology, which does not show that the pathway is active here.
Class: Cellular Processes > Cell motility

## Interactions and regulation (reference wiring, genes placed by orthology)
- Key: -> activation, -| inhibition, => induced expression, =| repressed expression, --- binding, -+- dissociation, ..> indirect effect, -/- lost interaction, ... state change.
- Dd703_1512 [cheA] -> Dd703_1517 [cheY]; Dd703_1516 [cheB]; Dd703_2470 [cheV] (phosphorylation)
- Dd703_1516 [cheB] -> Dd703_0727 [mcp] group (Dd703_0727 [mcp], Dd703_0792 [mcp], Dd703_1028 [mcp], Dd703_1119 [mcp], Dd703_1569 [mcp], Dd703_1719 [mcp], Dd703_2307 [mcp], Dd703_2308 [mcp], Dd703_2474 [mcp], Dd703_2488 [mcp], Dd703_2657 [mcp], Dd703_2920 [mcp], Dd703_3238 [mcp], Dd703_3489 [mcp], Dd703_3862 [mcp], Dd703_3863 [mcp], Dd703_3864 [mcp], Dd703_3926 [mcp], Dd703_0496 [tsr], Dd703_0786 [tsr], Dd703_0826 [tsr], Dd703_1514 [tsr], Dd703_1946 [tsr], Dd703_2108 [tsr], Dd703_3560 [tsr], Dd703_0071 [tar], Dd703_1806 [tar], Dd703_1816 [tar], Dd703_2081 [tar], Dd703_0562 [trg], Dd703_1507 [trg], Dd703_3458 [trg]); Dd703_0839 [aer]/Dd703_1744 [aer]/Dd703_3127 [aer] (demethylation, inhibition)
- Dd703_0839 [aer]/Dd703_1744 [aer]/Dd703_3127 [aer] -> the complex of Dd703_1513 [cheW] + Dd703_1512 [cheA]
- Dd703_0727 [mcp] group -> the complex of Dd703_1513 [cheW] + Dd703_1512 [cheA]
- Dd703_1517 [cheY] ..> the complex of Dd703_1548 [fliN] + Dd703_1547 [fliM] + Dd703_1541 [fliG]
- the complex of Dd703_1548 [fliN] + Dd703_1547 [fliM] + Dd703_1541 [fliG] ..> the complex of Dd703_1510 [motA] + Dd703_1511 [motB]
- Dd703_1515 [cheR] -> Dd703_0727 [mcp] group; Dd703_0839 [aer]/Dd703_1744 [aer]/Dd703_3127 [aer] (methylation, inhibition)
- Dd703_1518 [cheZ] -| Dd703_1517 [cheY] (dephosphorylation)
- Dd703_1548 [fliN] -| Dd703_1517 [cheY] (dephosphorylation)
- D-Ribose -> Dd703_3975 [rbsB]
- Dd703_3975 [rbsB] -> Dd703_0562 [trg]/Dd703_1507 [trg]/Dd703_3458 [trg]
- Dd703_0562 [trg]/Dd703_1507 [trg]/Dd703_3458 [trg] -> the complex of Dd703_1513 [cheW] + Dd703_1512 [cheA]
- D-Galactose -> Dd703_1061 [mglB]
- Dd703_1061 [mglB] -> Dd703_0562 [trg]/Dd703_1507 [trg]/Dd703_3458 [trg]
- Dipeptide -> Dd703_2411 [dppA]/Dd703_3907 [dppA]
- Serine -> Dd703_0496 [tsr] group (Dd703_0496 [tsr], Dd703_0786 [tsr], Dd703_0826 [tsr], Dd703_1514 [tsr], Dd703_1946 [tsr], Dd703_2108 [tsr], Dd703_3560 [tsr])
- Dd703_0496 [tsr] group -> the complex of Dd703_1513 [cheW] + Dd703_1512 [cheA]
- L-Aspartate -> Dd703_0071 [tar] group (Dd703_0071 [tar], Dd703_1806 [tar], Dd703_1816 [tar], Dd703_2081 [tar])
- Dd703_0071 [tar] group -> the complex of Dd703_1513 [cheW] + Dd703_1512 [cheA]

## Genes
- Dd703_0727: methyl-accepting chemotaxis sensory transducer [K03406]
- Dd703_0792: methyl-accepting chemotaxis sensory transducer [K03406]
- Dd703_1028: methyl-accepting chemotaxis sensory transducer with Cache sensor [K03406]
- Dd703_1119: methyl-accepting chemotaxis sensory transducer [K03406]
- Dd703_1569: methyl-accepting chemotaxis sensory transducer [K03406]
- Dd703_1719: methyl-accepting chemotaxis sensory transducer with Cache sensor [K03406]
- Dd703_2307: methyl-accepting chemotaxis sensory transducer [K03406]
- Dd703_2308: methyl-accepting chemotaxis sensory transducer [K03406]
- Dd703_2474: methyl-accepting chemotaxis sensory transducer [K03406]
- Dd703_2488: methyl-accepting chemotaxis sensory transducer with Cache sensor [K03406]
- Dd703_2657: methyl-accepting chemotaxis sensory transducer [K03406]
- Dd703_2920: methyl-accepting chemotaxis sensory transducer with Cache sensor [K03406]
- Dd703_3238: methyl-accepting chemotaxis sensory transducer with Pas/Pac sensor [K03406]
- Dd703_3489: methyl-accepting chemotaxis sensory transducer [K03406]
- Dd703_3862: methyl-accepting chemotaxis sensory transducer [K03406]
- Dd703_3863: methyl-accepting chemotaxis sensory transducer [K03406]
- Dd703_3864: methyl-accepting chemotaxis sensory transducer [K03406]
- Dd703_3926: methyl-accepting chemotaxis sensory transducer with Cache sensor [K03406]
- Dd703_0496: methyl-accepting chemotaxis sensory transducer [K05874]
- Dd703_0786: methyl-accepting chemotaxis sensory transducer [K05874]
- Dd703_0826: methyl-accepting chemotaxis sensory transducer [K05874]
- Dd703_1514: methyl-accepting chemotaxis sensory transducer [K05874]
- Dd703_1946: methyl-accepting chemotaxis sensory transducer [K05874]
- Dd703_2108: methyl-accepting chemotaxis sensory transducer [K05874]
- Dd703_3560: methyl-accepting chemotaxis sensory transducer [K05874]
- Dd703_0071: methyl-accepting chemotaxis sensory transducer [K05875]
- Dd703_1806: methyl-accepting chemotaxis sensory transducer [K05875]
- Dd703_1816: methyl-accepting chemotaxis sensory transducer [K05875]
- Dd703_2081: methyl-accepting chemotaxis sensory transducer [K05875]
- Dd703_0562: methyl-accepting chemotaxis sensory transducer [K05876]
- Dd703_1507: methyl-accepting chemotaxis sensory transducer [K05876]
- Dd703_3458: methyl-accepting chemotaxis sensory transducer [K05876]
- Dd703_0839: methyl-accepting chemotaxis sensory transducer with Pas/Pac sensor [K03776]
- Dd703_1744: methyl-accepting chemotaxis sensory transducer with Pas/Pac sensor [K03776]
- Dd703_3127: methyl-accepting chemotaxis sensory transducer with Pas/Pac sensor [K03776]
- Dd703_3975: periplasmic binding protein/LacI transcriptional regulator [K10439]
- Dd703_1061: periplasmic binding protein/LacI transcriptional regulator [K10540]
- Dd703_2411: extracellular solute-binding protein family 5 [K12368]
- Dd703_3907: extracellular solute-binding protein family 5 [K12368]
- Dd703_1512: CheA signal transduction histidine kinase [K03407; EC 2.7.13.3]
- Dd703_1513: CheW protein [K03408]
- Dd703_1517: response regulator receiver protein [K03413]
- Dd703_1518: chemotaxis phosphatase, CheZ [K03414]
- Dd703_1516: response regulator receiver modulated CheB methylesterase [K03412; EC 3.1.1.61, 3.5.1.44]
- Dd703_2470: response regulator receiver modulated CheW protein [K03415]
- Dd703_1515: MCP methyltransferase, CheR-type [K00575; EC 2.1.1.80]
- Dd703_1541: flagellar motor switch protein FliG [K02410]
- Dd703_1547: flagellar motor switch protein FliM [K02416]
- Dd703_1548: flagellar motor switch protein FliN [K02417]
- Dd703_1510: flagellar motor protein MotA [K02556]
- Dd703_1511: OmpA/MotB domain protein [K02557]
